Pathway: insulin-like growth factor signaling pathway
Species: Mus musculus
Database: Rat Genome Database Pathway Ontology annotations
Description: Insulin-like growth factor signaling plays important roles in cell growth and proliferation. Produced primarily by the liver in response to stimulation by growth hormone (GH), the proteins activate cognate receptors to prompt intracellular signaling pathways and cell growth in a variety of tissues. Deregulation of the pathway has been associated with various conditions, including cancer.
Identifier: PW:0000238
Parent terms: is a growth factor signaling pathway; is a peptide and protein hormone signaling pathway
Child terms with annotated genes: altered insulin-like growth factor signaling pathway (1)
Evidence codes: ISO sequence orthology

Genes annotated directly (13):
- Esr1 (estrogen receptor 1 (alpha)): ISO PMID:20042609
- Grb2 (growth factor receptor bound protein 2): ISO from PID; ISO PMID:15272025
- Igf1 (insulin-like growth factor 1): ISO from PID; ISO PMID:15862547; ISO PMID:16083987; 1 more
- Igf1r (insulin-like growth factor I receptor): ISO from PID; ISO PMID:15272025; ISO PMID:15862547; 1 more
- Igf2 (insulin-like growth factor 2): ISO PMID:15862547
- Igfals (insulin-like growth factor binding protein, acid labile subunit): ISO PMID:15862547
- Igfbp1 (insulin-like growth factor binding protein 1): ISO PMID:15862547
- Igfbp2 (insulin-like growth factor binding protein 2): ISO PMID:15862547
- Igfbp3 (insulin-like growth factor binding protein 3): ISO PMID:15862547
- Igfbp4 (insulin-like growth factor binding protein 4): ISO PMID:15862547
- Igfbp5 (insulin-like growth factor binding protein 5): ISO PMID:15862547
- Igfbp6 (insulin-like growth factor binding protein 6): ISO PMID:15862547
- Irs1 (insulin receptor substrate 1): ISO from PID; ISO PMID:15272025

Genes annotated directly: ISO from PID (25):
- Pdpk1 (3-phosphoinositide dependent protein kinase 1)
- Sos1 (SOS Ras/Rac guanine nucleotide exchange factor 1)
- Ywhaz (tyrosine 3-monooxygenase/tryptophan 5-monooxygenase activation protein, zeta polypeptide)
- Ywhae (tyrosine 3-monooxygenase/tryptophan 5-monooxygenase activation protein, epsilon polypeptide)
- Pxn (paxillin)
- Akt1 (Akt serine/threonine kinase 1)
- Raf1 (Raf1 proto-oncogene, serine/threonine kinase)
- Ptpn11 (protein tyrosine phosphatase, non-receptor type 11)
- Crk (Crk proto-oncogene, adaptor protein)
- Bcar1 (breast cancer anti-estrogen resistance 1)
- Irs2 (insulin receptor substrate 2)
- Prkd1 (protein kinase D1)
- Prkcz (protein kinase C, zeta)
- Prkcd (protein kinase C, delta)
- Rack1 (receptor for activated C kinase 1)
- Pik3ca (phosphatidylinositol-4,5-bisphosphate 3-kinase catalytic subunit alpha)
- Pik3r1 (phosphoinositide-3-kinase regulatory subunit 1)
- Ptpn1 (protein tyrosine phosphatase, non-receptor type 1)
- Bad (BCL2-associated agonist of cell death)
- Grb10 (growth factor receptor bound protein 10)
- Nck2 (non-catalytic region of tyrosine kinase adaptor protein 2)
- Crkl (Crk like proto-oncogene, adaptor protein)
- Hras (Hras proto-oncogene, GTPase)
- Shc1 (src homology 2 domain-containing transforming protein C1)
- Rps6kb1 (ribosomal protein S6 kinase B1)
